Organism: Marchantia polymorpha
Source: MapMan bin assignment (PLAZA 5.0)

Genes assigned to this bin (1):
- Mapoly0054s0132

MapMan bin: RNA biosynthesis > DNA-dependent RNA polymerase (Pol) complexes > Pol I-V shared regulatory components > subunit 10
Identifier: 15.1.6.8
Parent bin: RNA biosynthesis > DNA-dependent RNA polymerase (Pol) complexes > Pol I-V shared regulatory components
